# Photosynthesis > photophosphorylation > photosystem II > repair and reassembly cycle > stabilizing factor (ELIP)

Organism: Phyllostachys edulis
Source: MapMan bin assignment (PLAZA 5.0)

Genes assigned to this bin (6):
PH02Gene20320, PH02Gene44209, PH02Gene44634, PH02Gene44635, PH02Gene44636, PH02Gene50347

Identifier: 1.1.1.4.3
Parent bin: Photosynthesis > photophosphorylation > photosystem II > repair and reassembly cycle
